Selenocysteinyl-tRNA(Sec) biosynthesis in Psychrobacter aquaticus CMS 56

Class: Aminoacyl-tRNA biosynthesis. Proteins placed by automatic annotation (unreviewed entries).

Sub-pathway: L-seryl-tRNA(Sec) from L-serine and tRNA(Sec)
Step 1 of 1: serine--tRNA ligase (EC 6.1.1.11). Genes: serS (M917_1521, U4TA81)
  tRNA(Ser) + L-serine + ATP = L-seryl-tRNA(Ser) + AMP + diphosphate + H(+) [RHEA:12292]
  tRNA(Sec) + L-serine + ATP = L-seryl-tRNA(Sec) + AMP + diphosphate + H(+) [RHEA:42580]
